LPS lipid A biosynthesis in Cellulomonas marina

Class: Bacterial outer membrane biogenesis. Proteins placed by automatic annotation (unreviewed entries).

Member: glucosamine-1-phosphate N-acetyltransferase (EC 2.3.1.157); UDP-N-acetylglucosamine diphosphorylase (EC 2.7.7.23). Genes: glmU (SAMN05421867_104119, A0A1I0X4B5)
  alpha-D-glucosamine 1-phosphate + acetyl-CoA = N-acetyl-alpha-D-glucosamine 1-phosphate + CoA + H(+) [RHEA:13725]
  N-acetyl-alpha-D-glucosamine 1-phosphate + UTP + H(+) = UDP-N-acetyl-alpha-D-glucosamine + diphosphate [RHEA:13509]
